Phospholipid metabolism in Rhodococcus spongiicola

Class: Lipid metabolism. Proteins placed by automatic annotation (unreviewed entries).

Other members. Genes: EF834_08480 (A0A438AWW7), pgsA (EF834_10710, A0A438AXY6)
